Coenzyme metabolism > phylloquinone biosynthesis > 1,4-dihydroxy-2-naphthoyl-CoA thioesterase (MenH/DHNAT)
Vanilla planifolia, MapMan bin assignment (PLAZA 5.0)

Identifier: 7.14.6
Parent bin: Coenzyme metabolism > phylloquinone biosynthesis

Genes assigned to this bin (3):
- HPP92_001176
- HPP92_021929
- HPP92_001605
